A KEGG organism pathway
Organism: Streptomyces cyaneofuscatus (Prokaryotes > Bacteria > Actinomycetota > Streptomyces)
The steps and any description are KEGG's general ones. This genome's genes are matched to them by orthology.

## Reaction sequence 1 (genes listed for only part of it)
Step 1: L-Tyrosine <=> 3-(4-Hydroxyphenyl)pyruvate. L-Tyrosine + 2-Oxoglutarate <=> 3-(4-Hydroxyphenyl)pyruvate + L-Glutamate (R00734, EC 2.6.1.1, 2.6.1.9). Catalysed by aspartate aminotransferase: R2B67_13570; histidinol-phosphate aminotransferase: hisC (R2B67_17640), R2B67_28265, cobC (R2B67_29215).
Step 2: 3-(4-Hydroxyphenyl)pyruvate => Homogentisate. 3-(4-Hydroxyphenyl)pyruvate + Oxygen <=> Homogentisate + CO2 (R02521, EC 1.13.11.27). Catalysed by 4-hydroxyphenylpyruvate dioxygenase: hppD (R2B67_23165).
Step 3: Homogentisate => 4-Maleylacetoacetate. Homogentisate + Oxygen <=> 4-Maleylacetoacetate (R02519, EC 1.13.11.5). Catalysed by homogentisate 1,2-dioxygenase: hmgA (R2B67_30050).
Step 4: 4-Maleylacetoacetate => 4-Fumarylacetoacetate. Reaction R03181. No gene is listed for this step.
Step 5: 4-Fumarylacetoacetate => Acetoacetate + Fumarate. Acetoacetate + Fumarate <=> 4-Fumarylacetoacetate + H2O (R01364, EC 3.7.1.2). Catalysed by fumarylacetoacetase: fahA (R2B67_13920).

## Further reactions
- L-Tyrosine => 3,4-Dihydroxy-L-phenylalanine. L-Tyrosine + Oxygen <=> 3,4-Dihydroxy-L-phenylalanine + H2O (R00731, EC 1.14.18.1). Catalysed by tyrosinase: R2B67_01595, R2B67_34505.
- 5,6-Dihydroxyindole => Indole-5,6-quinone. 2 5,6-Dihydroxyindole + Oxygen <=> 2 Indole-5,6-quinone + 2 H2O (R04884, EC 1.14.18.1). Catalysed by tyrosinase: R2B67_01595, R2B67_34505.
- L-Tyrosine => Tyramine. L-Tyrosine <=> Tyramine + CO2 (R00736, EC 4.1.1.25). Catalysed by tyrosine decarboxylase / aspartate 1-decarboxylase: mfnA (R2B67_12040).
- Maleylpyruvate <=> 3-Fumarylpyruvate (R03868, EC 5.2.1.4). Catalysed by maleylpyruvate isomerase: R2B67_28795.
- 4-Hydroxyphenylacetate => 3,4-Dihydroxyphenylacetate. 4-Hydroxyphenylacetate + Oxygen + NADH + H+ <=> 3,4-Dihydroxyphenylacetate + NAD+ + H2O (R02698, EC 1.14.14.9). Catalysed by anthranilate 3-monooxygenase (FAD) / 4-hydroxyphenylacetate 3-monooxygenase: R2B67_12015.
- 4-Hydroxyphenylacetaldehyde => 4-Hydroxyphenylethanol. 4-Hydroxyphenylethanol + NAD+ <=> 4-Hydroxyphenylacetaldehyde + NADH + H+ (R04304, EC 1.1.1.90). Catalysed by aryl-alcohol dehydrogenase: R2B67_00660.
- L-Tyrosine => Dopaquinone. 3,4-Dihydroxy-L-phenylalanine + L-Tyrosine + Oxygen <=> Dopaquinone + 3,4-Dihydroxy-L-phenylalanine + H2O (R02078, EC 1.14.18.1). Catalysed by tyrosinase: R2B67_01595, R2B67_34505.
- Succinate semialdehyde => Succinate. Succinate semialdehyde + NAD+ + H2O <=> Succinate + NADH + H+ (R00713, EC 1.2.1.16). Catalysed by succinate-semialdehyde dehydrogenase / glutarate-semialdehyde dehydrogenase: R2B67_00465, R2B67_02685, R2B67_12990, R2B67_34985.
- Succinate semialdehyde => Succinate. Succinate semialdehyde + NADP+ + H2O <=> Succinate + NADPH + H+ (R00714, EC 1.2.1.16, 1.2.1.79). Catalysed by succinate-semialdehyde dehydrogenase / glutarate-semialdehyde dehydrogenase: R2B67_00465, R2B67_02685, R2B67_12990, R2B67_34985.
- 3-Hydroxyphenylacetate => 3,4-Dihydroxyphenylacetate. 3-Hydroxyphenylacetate + Oxygen + NADH + H+ <=> 3,4-Dihydroxyphenylacetate + NAD+ + H2O (R03299, EC 1.14.14.9). Catalysed by anthranilate 3-monooxygenase (FAD) / 4-hydroxyphenylacetate 3-monooxygenase: R2B67_12015.
- 3,4-Dihydroxyphenylethyleneglycol <=> 3,4-Dihydroxymandelaldehyde. 3,4-Dihydroxyphenylethyleneglycol + NAD+ <=> 3,4-Dihydroxymandelaldehyde + NADH + H+ (R04880, EC 1.1.1.1). Catalysed by S-(hydroxymethyl)glutathione dehydrogenase / alcohol dehydrogenase: R2B67_26970, R2B67_30085; alcohol dehydrogenase, propanol-preferring: R2B67_34315.

The pathway described above: Tyrosine metabolism - Streptomyces cyaneofuscatus
KEGG pathway scye00350
Class: Metabolism > Amino acid metabolism
